Pentose phosphate pathway in Anaerococcus vaginalis ATCC 51170

Class: Carbohydrate degradation. Proteins placed by automatic annotation (unreviewed entries).

Sub-pathway: D-glyceraldehyde 3-phosphate and beta-D-fructose 6-phosphate from D-ribose 5-phosphate and D-xylulose 5-phosphate (non-oxidative stage)
Step 2 of 3: transaldolase (EC 2.2.1.2). Genes: fsa (HMPREF0078_1040, C7HUY3)
  D-sedoheptulose 7-phosphate + D-glyceraldehyde 3-phosphate = D-erythrose 4-phosphate + beta-D-fructose 6-phosphate [RHEA:17053]
